MapMan bin: Secondary metabolism > terpenoids > isoprenyl diphosphate biosynthesis > geranyl diphosphate synthase complex > catalytic subunit LSU/IDS11
Species: Coffea canephora
Database: MapMan bin assignment (PLAZA 5.0)
Identifier: 9.1.3.1.1
Parent bin: Secondary metabolism > terpenoids > isoprenyl diphosphate biosynthesis > geranyl diphosphate synthase complex

Genes assigned to this bin (2):
- Cc07_g09060
- Cc10_g03310
